MapMan bin: Cell wall organisation > lignin > monolignol biosynthesis > cinnamoyl-CoA reductase (CCR)
Species: Triticum aestivum
Database: MapMan bin assignment (PLAZA 5.0)
Identifier: 21.6.1.5
Parent bin: Cell wall organisation > lignin > monolignol biosynthesis

Genes assigned to this bin (36):
LOC100127082, LOC123101614, LOC123102338, LOC123103319, LOC123106597, LOC123112098, LOC123113481, LOC123115732, LOC123115733, LOC123117055, LOC123119527, LOC123119528, LOC123120738, LOC123128924, LOC123131297, LOC123132474, LOC123134969, LOC123134972, LOC123134975, LOC123134986, LOC123136544, LOC123142124, LOC123142127, LOC123142130, LOC123142131,
LOC123142143, LOC123144051, LOC123150180, LOC123158330, LOC123158355, LOC123167495, LOC123167496, LOC542866, LOC543055, TraesCS5A03G0970400, TraesCS6A03G0965500
